Glyoxylate cycle in Streptomyces klenkii

Class: Carbohydrate metabolism. Proteins placed by automatic annotation (unreviewed entries).

Sub-pathway: (S)-malate from isocitrate
Step 2 of 2: malate synthase (EC 2.3.3.9). Genes: D7231_13865 (A0A3B0BKT6), D7231_00155 (A0A3B0BUX2)
  glyoxylate + acetyl-CoA + H2O = (S)-malate + CoA + H(+) [RHEA:18181]
